Organism: Homo sapiens
Evidence: text mining, prediction, high-throughput screens or automatic expansion of pathway diagrams; not curated as such by hand

Text-mined or predicted regulation:
1. Transcription factors without a cited paper, each regulates transcription of [this gene product]: AHR, PRDM14, PROX1, REST [ReMap, DoRothEA confidence D]; CEBPA, CTCF, E2F1, E2F4, EGR1, ESR1, ETS1, FOS, FOXA1, GATA3, HNF4A, MITF, RUNX1, SOX2, STAT1, TFAP2C, TP53, VDR, ZNF263 [PAZAR, DoRothEA confidence D]; GATA2 [HOCOMOCO, PAZAR, DoRothEA confidence C]

Target: FSTL4
Identifier: Q6MZW2
Protein name: Follistatin-related protein 4